L-leucine biosynthesis in Ilumatobacter coccineus YM16-304

Class: Amino-acid biosynthesis. Proteins placed by automatic annotation (unreviewed entries).

Sub-pathway: L-leucine from 3-methyl-2-oxobutanoate
Step 1 of 4: 2-isopropylmalate synthase (EC 2.3.3.13). Genes: leuA (YM304_12750, A0A6C7E8R3)
  3-methyl-2-oxobutanoate + acetyl-CoA + H2O = (2S)-2-isopropylmalate + CoA + H(+) [RHEA:21524]
Step 2 of 4: 3-isopropylmalate dehydratase (EC 4.2.1.33). Genes: leuC (YM304_12860, A0A6C7E4S3), leuD (YM304_12850, A0A6C7E8S2)
  (2R,3S)-3-isopropylmalate = (2S)-2-isopropylmalate [RHEA:32287]
Step 4 of 4: branched-chain-amino-acid transaminase (EC 2.6.1.42). Genes: ilvE (YM304_13000, A0A6C7DZW4)
  L-valine + 2-oxoglutarate = 3-methyl-2-oxobutanoate + L-glutamate [RHEA:24813]
  L-isoleucine + 2-oxoglutarate = (S)-3-methyl-2-oxopentanoate + L-glutamate [RHEA:24801]
  L-leucine + 2-oxoglutarate = 4-methyl-2-oxopentanoate + L-glutamate [RHEA:18321]
